Central Metabolism in Bartonella henselae str Houston 1
Subsystem of EMBL GEMs Bartonella henselae str Houston 1, a genome-scale metabolic model of Bartonella henselae str Houston 1. It holds 3 reactions and 3 genes.
The model file names no subsystems; reactions are grouped by the subsystem or pathway that their identifiers have in BiGG, VMH, KEGG or MetaCyc, so a group may be only a fragment of its pathway.

1. Glycerol-3-phosphate dehydrogenase (FAD) (G3PD), EC 1.1.99.5
   FAD + Glycerol 3-phosphate -> Dihydroxyacetone phosphate + FADH2  (cytosol)
   Genes: glpD [WP_034447770_1]

2. Inositol 2-dehydrogenase (INS2D), EC 1.1.1.18
   Myo-Inositol + NAD+ -> H+ + NADH + 2-Inosose  (cytosol)
   Genes: K8O99_RS05105 [WP_011181046_1]

3. Pyruvate,phosphate dikinase. (PPDK), EC 2.7.9.1
   ATP + Phosphate + Pyruvate -> AMP + H+ + Phosphoenolpyruvate + Diphosphate  (cytosol)
   Genes: ppdK [WP_011180390_1]